Organism: Zea mays
Source: CornCyc table of 20230103 (computationally predicted pathway/genome database)

Steps:
1. phosphoenolpyruvate + D-erythrose 4-phosphate + H2O => 3-deoxy-D-arabino-heptulosonate 7-phosphate + phosphate (EC 2.5.1.54)
   enzyme: 3-deoxy-7-phosphoheptulonate synthase, encoded by Zm00001eb018960, Zm00001eb026910, Zm00001eb040990, Zm00001eb109620, Zm00001eb164190, Zm00001eb199100, Zm00001eb218070, Zm00001eb284030, Zm00001eb309680, Zm00001eb327800, Zm00001eb367090
2. 3-deoxy-D-arabino-heptulosonate 7-phosphate => 3-dehydroquinate + phosphate (EC 4.2.3.4)
   enzyme: 3-dehydroquinate synthase, encoded by Zm00001eb103800, Zm00001eb331970

Genes (13): Zm00001eb018960, Zm00001eb026910, Zm00001eb040990, Zm00001eb109620, Zm00001eb164190, Zm00001eb199100, Zm00001eb218070, Zm00001eb284030, Zm00001eb309680, Zm00001eb327800, Zm00001eb367090, Zm00001eb103800, Zm00001eb331970

Pathway name: 3-dehydroquinate biosynthesis I

Identifier: PWY-6164
Pathway class: 3-Dehydroquinate Biosynthesis
Part of: chorismate biosynthesis I
Linked pathways: D-erythrose 4-phosphate -> pentose phosphate pathway (non-oxidative branch) I; 3-dehydroquinate -> chorismate biosynthesis from 3-dehydroquinate; phosphoenolpyruvate -> Glycolysis
Evidence in the reference record: experimental

Summary (from the reference record of this pathway):
Chorismate is an intermediate in the synthesis of three amino acids: L-phenylalanine, L-tyrosine and L-tryptophan. In addition it is a precursor of folic acid, ubiquinone, menaquinone, and enterochelin [PMID 4200844]. Chorismate is synthesized from 3-dehydroquinate, which can be synthesized in different pathways in different organisms. In this pathway, which describes 3-dehydroquinate biosynthesis in bacteria, it is synthesized from the common central metabolism intermediate D-erythrose 4-phosphate in two steps. The pathway describes the first part of the shikimate pathway (see chorismate biosynthesis I), and is found in prokaryotes (mostly bacteria) and several eukaryotes, including ascomycete fungi, apicomplexans, plants and algae [PMID 16963634]. In Escherichia coli, the first reaction in the pathway is catalyzed by three separate enzymes, each of which is subject to feedback inhibition by one of the three amino acids that are synthesized from chorismate - L-phenylalanine, L-tyrosine and L-tryptophan. The enzyme subject to regulation by tryptophan (encoded by aroH) cannot be inhibited more than 60 percent, ensuring that sufficient enzymatic activity is present to permit synthesis of the other four metabolites synthesized from chorismate even in the presence of all three amino acids.
